# Amino sugar and nucleotide sugar metabolism - Endozoicomonas montiporae
KEGG pathway emp00520
Organism: Endozoicomonas montiporae (Prokaryotes > Bacteria > other Gammaproteobacteria > Endozoicomonas)
Projected from a reference pathway through KEGG orthologs, so not all of it need apply to this organism.
Class: Metabolism > Glycan biosynthesis and metabolism

## UDP-MurNAc biosynthesis, Fru-6P => UDP-MurNAc (module M00995, complete in this genome)
(1) D-Fructose 6-phosphate => D-Glucosamine 6-phosphate. L-Glutamine + D-Fructose 6-phosphate <=> L-Glutamate + D-Glucosamine 6-phosphate (R00768, EC 2.6.1.16). Catalysed by glutamine---fructose-6-phosphate transaminase (isomerizing): glmS (EZMO1_0291).
(2) D-Glucosamine 6-phosphate <=> alpha-D-Glucosamine 1-phosphate. alpha-D-Glucosamine 1-phosphate <=> D-Glucosamine 6-phosphate (R02060, EC 5.4.2.10). Catalysed by phosphoglucosamine mutase: glmM (EZMO1_4279).
(3) alpha-D-Glucosamine 1-phosphate => N-Acetyl-alpha-D-glucosamine 1-phosphate. Acetyl-CoA + alpha-D-Glucosamine 1-phosphate <=> CoA + N-Acetyl-alpha-D-glucosamine 1-phosphate (R05332, EC 2.3.1.157). Catalysed by bifunctional UDP-N-acetylglucosamine pyrophosphorylase / glucosamine-1-phosphate N-acetyltransferase: glmU (EZMO1_0292).
(4) N-Acetyl-alpha-D-glucosamine 1-phosphate => UDP-N-acetyl-alpha-D-glucosamine. UTP + N-Acetyl-alpha-D-glucosamine 1-phosphate <=> Diphosphate + UDP-N-acetyl-alpha-D-glucosamine (R00416, EC 2.7.7.23). Catalysed by bifunctional UDP-N-acetylglucosamine pyrophosphorylase / glucosamine-1-phosphate N-acetyltransferase: glmU.
(5) UDP-N-acetyl-alpha-D-glucosamine => UDP-N-acetyl-3-(1-carboxyvinyl)-D-glucosamine. Phosphoenolpyruvate + UDP-N-acetyl-alpha-D-glucosamine <=> UDP-N-acetyl-3-(1-carboxyvinyl)-D-glucosamine + Orthophosphate (R00660, EC 2.5.1.7). Catalysed by UDP-N-acetylglucosamine 1-carboxyvinyltransferase: murA (EZMO1_4106).
(6) UDP-N-acetyl-3-(1-carboxyvinyl)-D-glucosamine => UDP-N-acetylmuramate. UDP-N-acetylmuramate + NAD+ <=> UDP-N-acetyl-3-(1-carboxyvinyl)-D-glucosamine + NADH + H+ (R03191, EC 1.3.1.98). Catalysed by UDP-N-acetylmuramate dehydrogenase: murB (EZMO1_2991). Alternatively: UDP-N-acetylmuramate + NADP+ <=> UDP-N-acetyl-3-(1-carboxyvinyl)-D-glucosamine + NADPH + H+ (R03192, EC 1.3.1.98). Catalysed by UDP-N-acetylmuramate dehydrogenase: murB.

## UDP-MurNAc biosynthesis, anhMurNAc => UDP-MurNAc (module M00996, complete in this genome)
(1) 1,6-Anhydro-N-acetyl-beta-muramate => N-Acetylmuramic acid 6-phosphate. ATP + 1,6-Anhydro-N-acetyl-beta-muramate + H2O <=> ADP + N-Acetylmuramic acid 6-phosphate (R12755, EC 2.7.1.170). Catalysed by anhydro-N-acetylmuramic acid kinase: anmK (EZMO1_1073).
(2) N-Acetylmuramic acid 6-phosphate => N-Acetylmuramate. N-Acetylmuramic acid 6-phosphate + H2O <=> N-Acetylmuramate + Orthophosphate (R11785, EC 3.1.3.105). Catalysed by N-acetyl-D-muramate 6-phosphate phosphatase: gph2 (EZMO1_2738).
(3) N-Acetylmuramate => N-Acetylmuramic acid alpha-1-phosphate. N-Acetylmuramate + ATP <=> N-Acetylmuramic acid alpha-1-phosphate + ADP (R11024, EC 2.7.1.221). Catalysed by N-acetylmuramate 1-kinase: aphA (EZMO1_3704).
(4) N-Acetylmuramic acid alpha-1-phosphate => UDP-N-acetylmuramate. N-Acetylmuramic acid alpha-1-phosphate + UTP <=> UDP-N-acetylmuramate + Diphosphate (R11025, EC 2.7.7.99). Catalysed by N-acetyl-alpha-D-muramate 1-phosphate uridylyltransferase: EZMO1_3703.

## UDP-Glc biosynthesis, Glc => UDP-Glc (module M00549, complete in this genome)
(1) alpha-D-Glucose => alpha-D-Glucose 6-phosphate. ATP + alpha-D-Glucose <=> ADP + alpha-D-Glucose 6-phosphate (R01786, EC 2.7.1.2). Catalysed by glucokinase: glk (EZMO1_0818).
(2) alpha-D-Glucose 6-phosphate <=> D-Glucose 1-phosphate. D-Glucose 1-phosphate <=> alpha-D-Glucose 6-phosphate (R00959, EC 5.4.2.2). Catalysed by phosphoglucomutase: pgm (EZMO1_1139).
(3) D-Glucose 1-phosphate <=> UDP-glucose. UTP + D-Glucose 1-phosphate <=> Diphosphate + UDP-glucose (R00289, EC 2.7.7.9). Catalysed by UTP--glucose-1-phosphate uridylyltransferase: ugp1 (EZMO1_2320), ugp2 (EZMO1_4827).

## GDP-Man biosynthesis, Fru-6P => GDP-Man (module M01000, complete in this genome)
(1) D-Fructose 6-phosphate <=> D-Mannose 6-phosphate. D-Mannose 6-phosphate <=> D-Fructose 6-phosphate (R00772, EC 5.3.1.8). Catalysed by mannose-1-phosphate guanylyltransferase / mannose-6-phosphate isomerase: manC (EZMO1_2788).
(2) D-Mannose 6-phosphate <=> D-Mannose 1-phosphate (R01818, EC 5.4.2.8). Catalysed by phosphomannomutase: manB (EZMO1_2787).
(3) D-Mannose 1-phosphate <=> GDP-mannose. GTP + D-Mannose 1-phosphate <=> Diphosphate + GDP-mannose (R00885, EC 2.7.7.13). Catalysed by mannose-1-phosphate guanylyltransferase / mannose-6-phosphate isomerase: manC.

## UDP-Gal biosynthesis, Gal => UDP-Gal (module M00554, complete in this genome)
(1) alpha-D-Galactose => alpha-D-Galactose 1-phosphate. ATP + alpha-D-Galactose <=> ADP + alpha-D-Galactose 1-phosphate (R01092, EC 2.7.1.6). Catalysed by galactokinase: galK (EZMO1_4649).
(2) alpha-D-Galactose 1-phosphate <=> UDP-alpha-D-galactose. UDP-glucose + alpha-D-Galactose 1-phosphate <=> D-Glucose 1-phosphate + UDP-alpha-D-galactose (R00955, EC 2.7.7.12). Catalysed by UDPglucose--hexose-1-phosphate uridylyltransferase: galT (EZMO1_4648).

## UDP-Galf biosynthesis, UDP-Glc => UDP-Galf (module M01004, complete in this genome)
(1) UDP-glucose <=> UDP-alpha-D-galactose (R00291, EC 5.1.3.2). Catalysed by UDP-glucose 4-epimerase: galE1 (EZMO1_0213), galE2 (EZMO1_0987), galE4 (EZMO1_4647), galE5 (EZMO1_4826).
(2) UDP-alpha-D-galactose <=> UDP-alpha-D-galactofuranose (R00505, EC 5.4.99.9). Catalysed by UDP-galactopyranose mutase: glf (EZMO1_4832).

## Further reactions
- UDP-glucose => UDP-glucuronate. UDP-glucose + H2O + 2 NAD+ <=> UDP-glucuronate + 2 NADH + 2 H+ (R00286, EC 1.1.1.22). Catalysed by UDPglucose 6-dehydrogenase: ugdH (EZMO1_4828).
- N-Acetyl-D-glucosamine => N-Acetyl-D-glucosamine 6-phosphate. ATP + N-Acetyl-D-glucosamine <=> ADP + N-Acetyl-D-glucosamine 6-phosphate (R01201, EC 2.7.1.59). Catalysed by N-acetylglucosamine kinase: nagK (EZMO1_3640).
- D-Glucosamine 6-phosphate => D-Fructose 6-phosphate. D-Glucosamine 6-phosphate + H2O <=> D-Fructose 6-phosphate + Ammonia (R00765, EC 3.5.99.6). Catalysed by glucosamine-6-phosphate deaminase: nagB2 (EZMO1_0231), nagB1 (EZMO1_0281).
- N-Acetyl-D-glucosamine 6-phosphate => D-Glucosamine 6-phosphate. N-Acetyl-D-glucosamine 6-phosphate + H2O <=> D-Glucosamine 6-phosphate + Acetate (R02059, EC 3.5.1.25). Catalysed by N-acetylglucosamine-6-phosphate deacetylase: nagA1 (EZMO1_0280).
- N-Acetyl-D-glucosamine => N-Acetyl-D-glucosamine 6-phosphate. Protein N(pi)-phospho-L-histidine + N-Acetyl-D-glucosamine <=> Protein histidine + N-Acetyl-D-glucosamine 6-phosphate (R05199, EC 2.7.1.193). Catalysed by sugar PTS system EIIA component: ptgA2 (EZMO1_3622); N-acetylglucosamine PTS system EIICBA or EIICB component: nagE1 (EZMO1_0282), nagE2 (EZMO1_3627).
- N-Acetyl-D-glucosamine => N-Acetyl-alpha-D-glucosamine 1-phosphate. N-Acetyl-D-glucosamine + ATP <=> N-Acetyl-alpha-D-glucosamine 1-phosphate + ADP (R08968, EC 2.7.1.162, 2.7.1.-). Catalysed by N-acetylmuramate 1-kinase: aphA.
- Chitobiose => N-Acetyl-D-glucosamine. Chitobiose + H2O <=> 2 N-Acetyl-D-glucosamine (R00022, EC 3.2.1.52). Catalysed by beta-N-acetylhexosaminidase: nagZ (EZMO1_2646).
- N-Acetylmuramate => N-Acetylmuramic acid 6-phosphate. N-Acetylmuramate + Protein N(pi)-phospho-L-histidine <=> N-Acetylmuramic acid 6-phosphate + Protein histidine (R08559, EC 2.7.1.192). Catalysed by sugar PTS system EIIA component: ptgA2.
- alpha-D-Glucose 6-phosphate <=> beta-D-Fructose 6-phosphate (R02740, EC 5.3.1.9). Catalysed by glucose-6-phosphate isomerase: gpi (EZMO1_4675).
- alpha-D-Glucose 6-phosphate <=> D-Fructose 6-phosphate (R13199, EC 5.3.1.9). Catalysed by glucose-6-phosphate isomerase: gpi.
- D-Glucose 1-phosphate <=> ADP-glucose. ATP + D-Glucose 1-phosphate <=> Diphosphate + ADP-glucose (R00948, EC 2.7.7.27). Catalysed by glucose-1-phosphate adenylyltransferase: glgC (EZMO1_1140).
- UDP-L-arabinose <=> UDP-L-arabinofuranose (R09009, EC 5.4.99.9). Catalysed by UDP-galactopyranose mutase: glf.
- D-Glucose => alpha-D-Glucose 6-phosphate. Protein N(pi)-phospho-L-histidine + D-Glucose <=> Protein histidine + alpha-D-Glucose 6-phosphate (R02738, EC 2.7.1.199). Catalysed by sugar PTS system EIIA component: ptgA2; glucose PTS system EIICB or EIICBA component: ptgCB2 (EZMO1_3619), ptgCB3 (EZMO1_3629), nagE3 (EZMO1_3631).

## Modules complete in this genome
- UDP-Glc biosynthesis, Glc => UDP-Glc (M00549)
- UDP-Gal biosynthesis, Gal => UDP-Gal (M00554)
- UDP-GlcNAc biosynthesis, prokaryotes, Fru-6P => UDP-GlcNAc (M00909)
- UDP-MurNAc biosynthesis, Fru-6P => UDP-MurNAc (M00995)
- UDP-MurNAc biosynthesis, anhMurNAc => UDP-MurNAc (M00996)
- UDP-Galf biosynthesis, UDP-Glc => UDP-Galf (M01004)
- GDP-Man biosynthesis, Fru-6P => GDP-Man (M01000)
